AMP biosynthesis via de novo pathway in Nocardia stercoris

Class: Purine metabolism. Proteins placed by automatic annotation (unreviewed entries).

Sub-pathway: AMP from IMP
Step 1 of 2: adenylosuccinate synthase (EC 6.3.4.4). Genes: purA (EBN03_26855, A0A3M2KXH5), purA (EBN03_02560, A0A3M2LE20)
  IMP + L-aspartate + GTP = N(6)-(1,2-dicarboxyethyl)-AMP + GDP + phosphate + 2 H(+) [RHEA:15753]
Step 2 of 2: adenylosuccinate lyase (EC 4.3.2.2). Genes: EBN03_30705 (A0A3M2KRX8)
  N(6)-(1,2-dicarboxyethyl)-AMP = fumarate + AMP [RHEA:16853]
  (2S)-2-[5-amino-1-(5-phospho-beta-D-ribosyl)imidazole-4-carboxamido]succinate = 5-amino-1-(5-phospho-beta-D-ribosyl)imidazole-4-carboxamide + fumarate [RHEA:23920]
